L-tryptophan biosynthesis in Shinella fusca

Class: Amino-acid biosynthesis. Proteins placed by automatic annotation (unreviewed entries).

Sub-pathway: L-tryptophan from chorismate
Step 1 of 5: anthranilate synthase (EC 4.1.3.27). Genes: HNQ66_001942 (A0A7W8DV35)
  chorismate + L-glutamine = anthranilate + pyruvate + L-glutamate + H(+) [RHEA:21732]
Step 2 of 5: anthranilate phosphoribosyltransferase (EC 2.4.2.18). Genes: trpD (HNQ66_001119, A0A7W8DUA5)
  N-(5-phospho-beta-D-ribosyl)anthranilate + diphosphate = 5-phospho-alpha-D-ribose 1-diphosphate + anthranilate [RHEA:11768]
Step 3 of 5: phosphoribosylanthranilate isomerase (EC 5.3.1.24). Genes: trpF (HNQ66_003684, A0A7W7YXP0)
  N-(5-phospho-beta-D-ribosyl)anthranilate = 1-(2-carboxyphenylamino)-1-deoxy-D-ribulose 5-phosphate [RHEA:21540]
Step 4 of 5: indole-3-glycerol-phosphate synthase (EC 4.1.1.48). Genes: trpC (HNQ66_001120, A0A7W7YT28)
  1-(2-carboxyphenylamino)-1-deoxy-D-ribulose 5-phosphate + H(+) = (1S,2R)-1-C-(indol-3-yl)glycerol 3-phosphate + CO2 + H2O [RHEA:23476]
Step 5 of 5: tryptophan synthase (EC 4.2.1.20). Genes: trpA (HNQ66_003682, A0A7W7YXM7), trpB (HNQ66_003683, A0A7W7YXP6)
  (1S,2R)-1-C-(indol-3-yl)glycerol 3-phosphate + L-serine = D-glyceraldehyde 3-phosphate + L-tryptophan + H2O [RHEA:10532]
